Organism: Chryseobacterium phosphatilyticum. Proteins placed by automatic annotation (unreviewed entries).

Member: starch synthase (EC 2.4.1.21). Genes: glgA (C1631_003785, A0A316XD19)
  [(1->4)-alpha-D-glucosyl](n) + ADP-alpha-D-glucose = [(1->4)-alpha-D-glucosyl](n+1) + ADP + H(+) [RHEA:18189]
Other members. Genes: glgB (C1631_003790, A0A316XG98)

Pathway: glycogen biosynthesis (glycan biosynthesis) in Chryseobacterium phosphatilyticum.
